Isoprenoid biosynthesis in Gloeothece verrucosa PCC 7822

Genome GCF_000147335.1 (Cyanobacteriota); 11 of 18 orthologous groups present.

- GpsA, Glycerol-3-phosphate dehydrogenase (COG0240; EC 1.1.1.94): CYAN7822_RS20575 (WP_013324181.1, 307 aa)
  (1) sn-glycerol 3-phosphate + NAD(+) = dihydroxyacetone phosphate + NADH + H(+). (2) sn-glycerol 3-phosphate + NADP(+) = dihydroxyacetone phosphate + NADPH + H(+)
- DAK1, Dihydroxyacetone kinase (COG2376; EC 2.7.1.29;EC 2.7.1.121): CYAN7822_RS02775 (WP_013320721.1, 355 aa), CYAN7822_RS02785 (WP_013320723.1, 211 aa)
  dihydroxyacetone + ATP = dihydroxyacetone phosphate + ADP + H(+); dihydroxyacetone + phosphoenolpyruvate = dihydroxyacetone phosphate + pyruvate
- GldA, Glycerol dehydrogenase (COG0371; EC 1.1.1.6): CYAN7822_RS01180 (WP_013320405.1, 387 aa)
  glycerol + NAD(+) = dihydroxyacetone + NADH + H(+)
- LldD, Isopentenyl-diphosphate delta-isomerase (COG1304; EC 5.3.3.2): CYAN7822_RS03490 (WP_013320861.1, 387 aa), CYAN7822_RS17130 (WP_013323514.1, 344 aa), CYAN7822_RS25430 (WP_013325129.1, 363 aa)
  isopentenyl diphosphate = dimethylallyl diphosphate
- Dxr, 1-deoxy-D-xylulose 5-phosphate reductoisomerase (COG0743; EC 1.1.1.267): CYAN7822_RS22695 (WP_013324581.1, 398 aa)
  2-C-methyl-D-erythritol 4-phosphate + NADP(+) = 1-deoxy-D-xylulose 5-phosphate + NADPH + H(+)
- IspA, Geranylgeranyl pyrophosphate synthase (COG0142; EC 2.5.1.10): CYAN7822_RS00305 (WP_013320227.1, 323 aa), CYAN7822_RS13250 (WP_013322785.1, 307 aa)
  isopentenyl diphosphate + (2E)-geranyl diphosphate = (2E,6E)-farnesyl diphosphate + diphosphate
- IspD, 2-C-methyl-D-erythritol 4-phosphate cytidylyltransferase (COG1211; EC 2.7.7.60): CYAN7822_RS01555 (WP_013320478.1, 228 aa)
  2-C-methyl-D-erythritol 4-phosphate + CTP + H(+) = 4-CDP-2-C-methyl-D-erythritol + diphosphate
- IspE, 4-diphosphocytidyl-2-C-methyl-D-erythritol 2-phosphate synthase (COG1947; EC 2.7.1.148): CYAN7822_RS03380 (WP_013320838.1, 316 aa)
  4-CDP-2-C-methyl-D-erythritol + ATP = 4-CDP-2-C-methyl-D-erythritol 2-phosphate + ADP + H(+)
- IspF, 2-C-methyl-D-erythritol 2,4-cyclodiphosphate synthase (COG0245; EC 4.6.1.12): CYAN7822_RS02950 (WP_013320755.1, 160 aa)
  4-CDP-2-C-methyl-D-erythritol 2-phosphate = 2-C-methyl-D-erythritol 2,4-cyclic diphosphate + CMP
- IspG, 4-hydroxy-3-methylbut-2-enyl diphosphate synthase IspG/GcpE (COG0821; EC 1.17.7.1;EC 1.17.7.3): CYAN7822_RS07550 (WP_013321647.1, 406 aa)
  (2E)-4-hydroxy-3-methylbut-2-enyl diphosphate + 2 oxidized [2Fe-2S]-[ferredoxin] + H2O = 2-C-methyl-D-erythritol 2,4-cyclic diphosphate + 2 reduced [2Fe-2S]-[ferredoxin] + H(+); (2E)-4-hydroxy-3-methylbut-2-enyl diphosphate + oxidized [flavodoxin] + H2O + 2 H(+) = 2-C-methyl-D-erythritol 2,4-cyclic diphosphate + reduced [flavodoxin]
- IspH, 4-Hydroxy-3-methylbut-2-enyl diphosphate reductase IspH (COG0761; EC 1.17.7.4): CYAN7822_RS15620 (WP_013323243.1, 401 aa)
  (1) isopentenyl diphosphate + 2 oxidized [2Fe-2S]-[ferredoxin] + H2O = (2E)-4-hydroxy-3-methylbut-2-enyl diphosphate + 2 reduced [2Fe-2S]-[ferredoxin] + 2 H(+). (2) dimethylallyl diphosphate + 2 oxidized [2Fe-2S]-[ferredoxin] + H2O = (2E)-4-hydroxy-3-methylbut-2-enyl diphosphate + 2 reduced [2Fe-2S]-[ferredoxin] + 2 H(+)
Not found in this genome: GlpA (COG0578), PksG (COG3425), HMG1 (COG1257), ERG12 (COG1577), ERG8 (COG3890), MVD1 (COG3407), Idi (COG1443)
